A KEGG organism pathway
Organism: Vibrio fluvialis (Prokaryotes > Bacteria > other Gammaproteobacteria > Vibrio)
Projected from a reference pathway through KEGG orthologs, so not all of it need apply to this organism.

Reaction sequence 1:
(1) beta-D-Glucose 6-phosphate => D-Glucono-1,5-lactone 6-phosphate. beta-D-Glucose 6-phosphate + NADP+ <=> D-Glucono-1,5-lactone 6-phosphate + NADPH + H+ (R02736, EC 1.1.1.363, 1.1.1.49). Catalysed by glucose-6-phosphate 1-dehydrogenase: AL536_05810. Alternatively: beta-D-Glucose 6-phosphate + NAD+ <=> D-Glucono-1,5-lactone 6-phosphate + NADH + H+ (R10907, EC 1.1.1.363). Catalysed by glucose-6-phosphate 1-dehydrogenase: AL536_05810.
(2) D-Glucono-1,5-lactone 6-phosphate => 6-Phospho-D-gluconate. D-Glucono-1,5-lactone 6-phosphate + H2O <=> 6-Phospho-D-gluconate (R02035, EC 3.1.1.31). Catalysed by 6-phosphogluconolactonase: pgl (AL536_05815).
(3) 6-Phospho-D-gluconate => D-Ribulose 5-phosphate. 6-Phospho-D-gluconate + NADP+ <=> D-Ribulose 5-phosphate + CO2 + NADPH + H+ (R01528, EC 1.1.1.44). Catalysed by 6-phosphogluconate dehydrogenase: AL536_12695, AL536_05820. Alternatively: 6-Phospho-D-gluconate + NAD+ <=> D-Ribulose 5-phosphate + CO2 + NADH + H+ (R10221, EC 1.1.1.343). Catalysed by 6-phosphogluconate dehydrogenase: AL536_12695, AL536_05820.
(4) D-Ribulose 5-phosphate <=> D-Xylulose 5-phosphate (R01529, EC 5.1.3.1). Catalysed by ribulose-phosphate 3-epimerase: AL536_21855.
(5) From the product of step 3: D-Ribulose 5-phosphate <=> D-Ribose 5-phosphate. D-Ribose 5-phosphate <=> D-Ribulose 5-phosphate (R01056, EC 5.3.1.6). Catalysed by ribose 5-phosphate isomerase A: AL536_07895.
(6) D-Ribose 5-phosphate + D-Xylulose 5-phosphate <=> Sedoheptulose 7-phosphate + D-Glyceraldehyde 3-phosphate. Sedoheptulose 7-phosphate + D-Glyceraldehyde 3-phosphate <=> D-Ribose 5-phosphate + D-Xylulose 5-phosphate (R01641, EC 2.2.1.1). Catalysed by transketolase: tkt (AL536_03060), tkt (AL536_18400).
(7) Sedoheptulose 7-phosphate + D-Glyceraldehyde 3-phosphate <=> D-Erythrose 4-phosphate + D-Fructose 6-phosphate (R08575, EC 2.2.1.2). Catalysed by transaldolase: tal (AL536_03065).
(8) D-Erythrose 4-phosphate + D-Xylulose 5-phosphate <=> D-Fructose 6-phosphate + D-Glyceraldehyde 3-phosphate. D-Fructose 6-phosphate + D-Glyceraldehyde 3-phosphate <=> D-Erythrose 4-phosphate + D-Xylulose 5-phosphate (R01067, EC 2.2.1.1). Catalysed by transketolase: tkt.
(9) D-Fructose 6-phosphate <=> alpha-D-Glucose 6-phosphate. alpha-D-Glucose 6-phosphate <=> D-Fructose 6-phosphate (R13199, EC 5.3.1.9). Catalysed by glucose-6-phosphate isomerase: AL536_18965.
(10) alpha-D-Glucose 6-phosphate <=> beta-D-Glucose 6-phosphate (R02739, EC 5.3.1.9). Catalysed by glucose-6-phosphate isomerase: AL536_18965.

Reaction sequence 2:
(1) beta-D-Glucose 6-phosphate => D-Glucono-1,5-lactone 6-phosphate. Reaction R02736 (AL536_05810), as in step 1 of reaction sequence 1.
(2) D-Glucono-1,5-lactone 6-phosphate => 6-Phospho-D-gluconate. Reaction R02035 (pgl), as in step 2 of reaction sequence 1.
(3) 6-Phospho-D-gluconate => 2-Dehydro-3-deoxy-6-phospho-D-gluconate. 6-Phospho-D-gluconate <=> 2-Dehydro-3-deoxy-6-phospho-D-gluconate + H2O (R02036, EC 4.2.1.12). Catalysed by phosphogluconate dehydratase: AL536_21375.
(4) 2-Dehydro-3-deoxy-6-phospho-D-gluconate <=> D-Glyceraldehyde 3-phosphate + Pyruvate (R05605, EC 4.1.2.14). Catalysed by 2-dehydro-3-deoxyphosphogluconate aldolase / (4S)-4-hydroxy-2-oxoglutarate aldolase: AL536_21390, AL536_01025, AL536_02175.

Reaction sequence 3 (genes listed for only part of it):
(1) D-Ribulose 5-phosphate + Formaldehyde <=> D-arabino-Hex-3-ulose 6-phosphate. Reaction R05338. No gene is listed for this step.
(2) D-arabino-Hex-3-ulose 6-phosphate <=> D-Fructose 6-phosphate. Reaction R05339. No gene is listed for this step.
(3) D-Fructose 6-phosphate => D-Fructose 1,6-bisphosphate. ATP + D-Fructose 6-phosphate <=> ADP + D-Fructose 1,6-bisphosphate (R00756, EC 2.7.1.11). Catalysed by 6-phosphofructokinase 1: pfkA (AL536_21550).
(4) D-Fructose 1,6-bisphosphate <=> D-Glyceraldehyde 3-phosphate. D-Fructose 1,6-bisphosphate <=> Glycerone phosphate + D-Glyceraldehyde 3-phosphate (R01068, EC 4.1.2.13). Catalysed by fructose-bisphosphate aldolase, class II: AL536_18375.

Further reactions:
  D-Ribose 5-phosphate <=> 5-Phospho-alpha-D-ribose 1-diphosphate. ATP + D-Ribose 5-phosphate <=> AMP + 5-Phospho-alpha-D-ribose 1-diphosphate (R01049, EC 2.7.6.1). Catalysed by ribose-phosphate pyrophosphokinase: AL536_09575.
  2-Dehydro-3-deoxy-D-gluconate => 2-Dehydro-3-deoxy-6-phospho-D-gluconate. ATP + 2-Dehydro-3-deoxy-D-gluconate <=> ADP + 2-Dehydro-3-deoxy-6-phospho-D-gluconate (R01541, EC 2.7.1.45). Catalysed by 2-dehydro-3-deoxygluconokinase: AL536_01030, AL536_02180.
  D-Fructose 1,6-bisphosphate => D-Fructose 6-phosphate. D-Fructose 1,6-bisphosphate + H2O <=> D-Fructose 6-phosphate + Orthophosphate (R00762, EC 3.1.3.11). Catalysed by fructose-1,6-bisphosphatase II: glpX (AL536_21555); fructose-1,6-bisphosphatase I: AL536_22250.
  alpha-D-Glucose 6-phosphate <=> beta-D-Fructose 6-phosphate (R02740, EC 5.3.1.9). Catalysed by glucose-6-phosphate isomerase: AL536_18965.
  D-Gluconic acid => 6-Phospho-D-gluconate. ATP + D-Gluconic acid <=> ADP + 6-Phospho-D-gluconate (R01737, EC 2.7.1.12). Catalysed by gluconokinase: AL536_12690, idnK (AL536_21380).
  D-Gluconic acid <=> 2-Keto-D-gluconic acid. D-Gluconic acid + NADP+ <=> 2-Keto-D-gluconic acid + NADPH + H+ (R01739, EC 1.1.1.215). Catalysed by glyoxylate/hydroxypyruvate/2-ketogluconate reductase: AL536_05895.
  D-Ribose <=> D-Ribose 5-phosphate. ATP + D-Ribose <=> ADP + D-Ribose 5-phosphate (R01051, EC 2.7.1.15). Catalysed by ribokinase: AL536_06635.
  alpha-D-Ribose 1-phosphate <=> D-Ribose 5-phosphate (R01057, EC 5.4.2.2, 5.4.2.7). Catalysed by phosphoglucomutase: AL536_09990; phosphopentomutase: deoB (AL536_17590).
  2-Deoxy-D-ribose 1-phosphate <=> 2-Deoxy-D-ribose 5-phosphate (R02749, EC 5.4.2.7). Catalysed by phosphopentomutase: deoB.
  2-Deoxy-D-ribose 5-phosphate <=> D-Glyceraldehyde 3-phosphate. 2-Deoxy-D-ribose 5-phosphate <=> D-Glyceraldehyde 3-phosphate + Acetaldehyde (R01066, EC 4.1.2.4). Catalysed by deoxyribose-phosphate aldolase: AL536_17600.
  Deoxyribose <=> 2-Deoxy-D-ribose 5-phosphate. 2-Deoxy-D-ribose 5-phosphate + ADP <=> Deoxyribose + ATP (R02750, EC 2.7.1.15). Catalysed by ribokinase: AL536_06635.

Compounds on the reference map, across all species:
Pyruvate; D-Glucose; D-Fructose 6-phosphate; D-Ribose 5-phosphate; D-Glyceraldehyde 3-phosphate; 5-Phospho-alpha-D-ribose 1-diphosphate; D-Ribose; 3-Phospho-D-glycerate; D-Glucono-1,5-lactone; D-Ribulose 5-phosphate; 2-Dehydro-3-deoxy-D-gluconate; beta-D-Glucose; D-Xylulose 5-phosphate; D-Gluconic acid; D-Glycerate; D-Erythrose 4-phosphate; 6-Phospho-D-gluconate; D-Fructose 1,6-bisphosphate; D-Glyceraldehyde; alpha-D-Ribose 1-phosphate; 2-Phospho-D-glycerate; alpha-D-Glucose 6-phosphate; 2-Deoxy-D-ribose 1-phosphate; 2-Deoxy-D-ribose 5-phosphate; D-Ribose 1,5-bisphosphate; beta-D-Glucose 6-phosphate; D-Ribulose 1,5-bisphosphate; 6-Phospho-2-dehydro-D-gluconate; D-Glucono-1,5-lactone 6-phosphate; Deoxyribose; Sedoheptulose; 2-Amino-2-deoxy-D-gluconate; 2-Dehydro-3-deoxy-6-phospho-D-gluconate; Sedoheptulose 7-phosphate; D-arabino-Hex-3-ulose 6-phosphate; 2-Keto-D-gluconic acid; D-Glucosaminate-6-phosphate

This pathway is Pentose phosphate pathway - Vibrio fluvialis.
KEGG pathway vfl00030
Class: Metabolism > Carbohydrate metabolism

The pentose phosphate pathway is a process of glucose turnover that produces NADPH as reducing equivalents and pentoses as essential parts of nucleotides. There are two different phases in the pathway. One is irreversible oxidative phase in which glucose-6P is converted to ribulose-5P by oxidative decarboxylation, and NADPH is generated. The other is reversible non-oxidative phase in which phosphorylated sugars are interconverted to generate xylulose-5P, ribulose-5P, and ribose-5P. Phosphoribosyl pyrophosphate (PRPP) formed from ribose-5P is an activated compound used in the biosynthesis of histidine and purine/pyrimidine nucleotides. This pathway map also shows the Entner-Doudoroff pathway where 6-P-gluconate is dehydrated and then cleaved into pyruvate and glyceraldehyde-3P.

Modules complete in this genome:
  Glucuronate degradation, glucuronate => pyruvate + glyceraldehyde-3P (M00061)
  Pentose phosphate pathway (Pentose phosphate cycle) (M00004)
  PRPP biosynthesis, ribose-5P => PRPP (M00005)
  Pentose phosphate pathway, oxidative phase, glucose-6P => ribulose-5P (M00006)
  Pentose phosphate pathway, non-oxidative phase, fructose-6P => ribose-5P (M00007)
  Entner-Doudoroff pathway, glucose-6P => glyceraldehyde-3P + pyruvate (M00008)
  Galacturonate degradation, bacteria, galacturonate => pyruvate + glyceraldehyde-3P (M00631)

Related pathways:
  Glycolysis / Gluconeogenesis; Pentose and glucuronate interconversions; Galactose metabolism; Purine metabolism; Pyrimidine metabolism; Histidine metabolism; Glyoxylate and dicarboxylate metabolism; Vitamin B6 metabolism
